Glycolysis in Phialophora macrospora

Class: Carbohydrate degradation. Proteins placed by automatic annotation (unreviewed entries).

Sub-pathway: D-glyceraldehyde 3-phosphate and glycerone phosphate from D-glucose
Step 1 of 4: hexokinase (EC 2.7.1.1). Genes: PV04_04530 (A0A0D2E2N6), PV04_09746 (A0A0D2FS27)
  a D-hexose + ATP = a D-hexose 6-phosphate + ADP + H(+) [RHEA:22740]
  D-fructose + ATP = D-fructose 6-phosphate + ADP + H(+) [RHEA:16125]
Step 2 of 4: glucose-6-phosphate isomerase (EC 5.3.1.9). Genes: pgi (PV04_06038, A0A0D2FFB4)
  alpha-D-glucose 6-phosphate = beta-D-fructose 6-phosphate [RHEA:11816]
Step 3 of 4: 6-phosphofructokinase (EC 2.7.1.11). Genes: PV04_00024 (A0A0D2FTM5)
  beta-D-fructose 6-phosphate + ATP = beta-D-fructose 1,6-bisphosphate + ADP + H(+) [RHEA:16109]
Step 4 of 4: fructose-bisphosphate aldolase (EC 4.1.2.13). Genes: PV04_07646 (A0A0D2CJG4), PV04_03857 (A0A0D2EBP9)
  beta-D-fructose 1,6-bisphosphate = D-glyceraldehyde 3-phosphate + dihydroxyacetone phosphate [RHEA:14729]

Sub-pathway: D-glyceraldehyde 3-phosphate from glycerone phosphate
Step 1 of 1: triose-phosphate isomerase (EC 5.3.1.1). Genes: PV04_09505 (A0A0D2FCM1), PV04_05729 (A0A0D2FEC0)
  D-glyceraldehyde 3-phosphate = dihydroxyacetone phosphate [RHEA:18585]

Sub-pathway: pyruvate from D-glyceraldehyde 3-phosphate
Step 1 of 5: glyceraldehyde-3-phosphate dehydrogenase (phosphorylating) (EC 1.2.1.12); glyceraldehyde-3-phosphate dehydrogenase (NAD(P)(+)) (phosphorylating) (EC 1.2.1.59). Genes: PV04_08694 (A0A0D2CF19)
  D-glyceraldehyde 3-phosphate + phosphate + NAD(+) = (2R)-3-phospho-glyceroyl phosphate + NADH + H(+) [RHEA:10300]
Step 3 of 5: phosphoglycerate mutase (2,3-diphosphoglycerate-dependent) (EC 5.4.2.11); phosphoglycerate mutase (2,3-diphosphoglycerate-independent) (EC 5.4.2.12). Genes: PV04_05149 (A0A0D2FRS9)
  (2R)-2-phosphoglycerate = (2R)-3-phosphoglycerate [RHEA:15901]
Step 4 of 5: phosphopyruvate hydratase (EC 4.2.1.11). Genes: PV04_00394 (A0A0D2ED13)
  (2R)-2-phosphoglycerate = phosphoenolpyruvate + H2O [RHEA:10164]
Step 5 of 5: pyruvate kinase (EC 2.7.1.40). Genes: PV04_00780 (A0A0D2GJP3)
  pyruvate + ATP = phosphoenolpyruvate + ADP + H(+) [RHEA:18157]

Not placed at a step:
Other members. Genes: PV04_08749 (A0A0D2CF70), PV04_08758 (A0A0D2CF83), PV04_05756 (A0A0D2CMG7), PV04_03040 (A0A0D2E910)
